Organism: Arabidopsis thaliana
Source: MapMan bin assignment (PLAZA 5.0)

Genes assigned to this bin (1):
- TPP2 (tripeptidyl peptidase ii)

MapMan bin: Protein homeostasis > proteolysis > serine-type peptidase activities > S8-class protease (subtilisin) families > protease (SBT6.2)
Identifier: 19.4.2.1.7
Parent bin: Protein homeostasis > proteolysis > serine-type peptidase activities > S8-class protease (subtilisin) families
